Hydrolases: acting on ether bonds (EC 3.3) in the metabolic network seed_Seed158879_1 of Staphylococcus aureus (strain N315)

- Isochorismate pyruvate-hydrolase (rxn02177): isochorismate + H2O => (2S,3S)-2,3-dihydroxy-2,3-dihydrobenzoate + pyruvate [cytoplasm]. Genes: peg.2525. EC 3.3.2.1
